AGORA2 Fusobacterium nucleatum subsp vincentii 3 1 36A2: Vitamin B12 metabolism
Organism: Fusobacterium nucleatum subsp vincentii 3 1 36A2
30 reactions and 31 genes.

- ATP + Cobinamide + proton ⇌ Adenosyl cobinamide + triphosphate(5-) in the cytosol. Cobinamide adenyltransferase (EC 2.5.1.17), encoded by 68766.4.peg.127 or 68766.4.peg.1412.
- Adenosyl cobinamide + ATP → Adenosyl cobinamide phosphate + ADP + proton in the cytosol. Adenosyl cobinamide kinase (EC 2.7.1.156), encoded by 68766.4.peg.1026.
- Adenosyl cobinamide phosphate + GTP + proton → Adenosine-GDP-cobinamide + Diphosphate in the cytosol. Adenosyl cobinamide phosphate guanyltransferase (EC 2.7.1.156), encoded by 469604.7.387_35.peg.
- Adenosine-GDP-cobinamide + N1-(alpha-D-ribosyl)-5,6-dimethylbenzimidazole → Adenosylcobalamin + GMP + proton in the cytosol. Adenosylcobalamin 5-phosphate synthase (EC 3.1.3.73), encoded by 469604.7.386_37.peg.
- ATP + Cob(I)alamin + proton ⇌ Adenosylcobalamin + triphosphate(5-) in the cytosol. cob(I)alamin adenosyltransferase (EC 2.5.1.17), encoded by 68766.4.peg.127 or 68766.4.peg.1412.
- Adenosyl cobinamide + GTP → Adenosyl cobinamide phosphate + GDP + proton in the cytosol. Adenosyl cobinamide kinase (GTP) (EC 2.7.1.156), encoded by 68766.4.peg.1026.
- S-Adenosyl-L-methionine + cobalt-precorrin 3 → S-Adenosyl-L-homocysteine + cobalt-precorrin 4 in the cytosol. precorrin-3B C17-methyltransferase (EC 2.1.1.131), encoded by 469604.7.418_9.peg or 469604.7.419_9.peg.
- S-Adenosyl-L-methionine + cobalt-precorrin 5 + Water → Acetaldehyde + S-Adenosyl-L-homocysteine + cobalt-precorrin 6 + proton in the cytosol. precorrin-5 C1-methyltransferase (EC 2.1.1.-), encoded by 68766.4.peg.1058.
- cobalt-precorrin 6 + proton + Nicotinamide adenine dinucleotide phosphate - reduced → cobalt-dihydro-precorrin 6 + Nicotinamide adenine dinucleotide phosphate in the cytosol. precorrin-6A reductase (EC 1.3.1.54), encoded by 469604.7.417_15.peg.
- 2 S-Adenosyl-L-methionine + cobalt-dihydro-precorrin 6 → 2 S-Adenosyl-L-homocysteine + Carbon dioxide + cobalt-precorrin 8 + proton in the cytosol. precorrin-6Y C5,15-methyltransferase (decarboxylating) (EC 2.1.1.132), encoded by 469604.7.434_21.peg.
- cobalt-precorrin 8 ⇌ Cobyrinate in the cytosol. precorrin-8X methylmutase (EC 5.4.1.2), encoded by 469604.7.438_24.peg.
- 2 ATP + Cobyrinate + 2 L-glutamine + Water → 2 ADP + Cob(II)yrinate a,c diamide + 2 L-glutamate + proton + Diphosphate in the cytosol. Cob(II)yrinate a,c-diamide synthase (glutamine-hydrolysing) (EC 6.3.1.-), encoded by 469604.7.440_27.peg.
- 2 Cob(II)yrinate a,c diamide + Nicotinamide adenine dinucleotide - reduced → 2 Cob(I)yrinate a,c diamide + proton + Nicotinamide adenine dinucleotide in the cytosol. cob(II)yrinic acid a,c-diamide reductase (EC 1.16.8.1), encoded by 68766.4.peg.1022.
- ATP + Cob(I)yrinate a,c diamide + proton → Adenosyl cobyrinate diamide + triphosphate(5-) in the cytosol. cob(I)yrinic acid a,c-diamide adenosyltransferase (EC 2.5.1.17), encoded by 469604.7.1809_31.peg or 469604.7.2087_29.peg or 469604.7.771_31.peg.
- Adenosyl cobyrinate diamide + 4 ATP + 4 L-glutamine + 4 Water → adenosyl-cobyric acid + 4 ADP + 4 L-glutamate + 4 proton + 4 hydrogenphosphate in the cytosol. adenosylcobyric acid synthase (glutamine-hydrolysing) (EC 6.3.5.10), encoded by 469604.7.1938.peg or 469604.7.447.peg.
- adenosyl-cobyric acid + D-1-Aminopropan-2-ol O-phosphate + ATP → Adenosyl cobinamide phosphate + ADP + proton + hydrogenphosphate in the cytosol. adenosylcobinamide-phosphate synthase (EC 6.3.1.10), encoded by 469604.7.445_33.peg.
- S-Adenosyl-L-methionine + Cobalt-precorrin-5b → S-Adenosyl-L-homocysteine + cobalt-precorrin 6 in the cytosol. Precorrin-5 C1-methyltransferase, step 2, encoded by 469604.7.435_13.peg.
- S-Adenosyl-L-methionine + Precorrin 3B → S-Adenosyl-L-homocysteine + 3 proton + Precorrin 4 in the cytosol. precorrin-3B C17-methyltransferase (EC 2.1.1.131), encoded by 469604.7.418_9.peg or 469604.7.419_9.peg.
- S-Adenosyl-L-methionine + Precorrin 4 → S-Adenosyl-L-homocysteine + proton + Precorrin 5 in the cytosol. precorrin-4 C11-methyltransferase (EC 2.1.1.133), encoded by 469604.7.427.peg.
- proton + Nicotinamide adenine dinucleotide phosphate - reduced + Precorrin 6A → Nicotinamide adenine dinucleotide phosphate + Precorrin 6B in the cytosol. precorrin-6A reductase (EC 1.3.1.54), encoded by 469604.7.417_15.peg.
- 2 S-Adenosyl-L-methionine + Precorrin 6B → 2 S-Adenosyl-L-homocysteine + Carbon dioxide + 2 proton + Precorrin 8 in the cytosol. precorrin-6Y C5,15-methyltransferase (decarboxylating) (EC 2.1.1.132), encoded by 469604.7.432_17.peg.
- proton + Precorrin 8 → Hydrogenobyrinate in the cytosol. precorrin-8X methylmutase (EC 5.4.1.2), encoded by 469604.7.438_24.peg.
- 2 ATP + 2 L-glutamine + Water + Hydrogenobyrinate → 2 ADP + 2 L-glutamate + proton + Hydrogenobyrinate a,c diamide + Diphosphate in the cytosol. Hydrogenobyrinate  <=> Hydrogenobyrinate a,c diamide (EC 6.3.5.9, 6.3.5.11), encoded by 469604.7.440_27.peg.
- N1-(5-Phospho-alpha-D-ribosyl)-5,6-dimethylbenzimidazole + Water → hydrogenphosphate + N1-(alpha-D-ribosyl)-5,6-dimethylbenzimidazole in the cytosol. alpha-ribazole 5-phosphate phosphatase (EC 3.1.3.-), encoded by 68766.4.peg.1024.
- proton + L-Threonine O-3-phosphate → D-1-Aminopropan-2-ol O-phosphate + Carbon dioxide in the cytosol. threonine-phosphate decarboxylase (EC 4.1.1.81), encoded by 469604.7.443.peg or 469604.7.444.peg.
- 2 S-Adenosyl-L-methionine + Uroporphyrinogen III → 2 S-Adenosyl-L-homocysteine + dihydrosirohydrochlorin + proton in the cytosol. uroporphyrinogen methyltransferase (EC 2.1.1.107), encoded by 68766.4.peg.1281.
- S-Adenosyl-L-methionine + dihydrosirohydrochlorin → S-Adenosyl-L-homocysteine + proton + Precorrin 3 A in the cytosol. precorrin-2 C20-methyltransferase (EC 2.1.1.130), encoded by 469604.7.428.peg.
- dihydrosirohydrochlorin + Nicotinamide adenine dinucleotide → proton + Nicotinamide adenine dinucleotide - reduced + sirohydrochlorin in the cytosol. sirohydrochlorin dehydrogenase (NAD) (EC 1.3.1.76, 2.1.1.107), encoded by 469604.7.642_2.peg or 469604.7.85_1.peg.
- Co2+ + sirohydrochlorin → cobalt-precorrin 2 + proton in the cytosol. sirohydrochlorin cobaltochelatase, irreversible (EC 4.99.1.3), encoded by 469604.7.724_3.peg.
- Fe2+ + sirohydrochlorin → 3 proton + Siroheme in the cytosol. sirohydrochlorin ferrochelatase (EC 2.1.1.107, 1.3.1.76, 4.99.1.4), encoded by 68766.4.peg.722.